Gluconeogenesis in Euglena hiemalis

Class: Carbohydrate biosynthesis. Proteins placed by automatic annotation (unreviewed entries).

Member: triose-phosphate isomerase (EC 5.3.1.1). Genes: A0A0S3IU83, A0A0S3IUF6
  D-glyceraldehyde 3-phosphate = dihydroxyacetone phosphate [RHEA:18585]
